Menaquinone biosynthesis in Mycolicibacterium flavescens

Class: Quinol/quinone metabolism. Proteins placed by automatic annotation (unreviewed entries).

Sub-pathway: menaquinol from 1,4-dihydroxy-2-naphthoate
Step 1 of 2: 1,4-dihydroxy-2-naphthoate polyprenyltransferase (EC 2.5.1.74). Genes: menA (BHQ18_22035, A0A1E3RCZ9)
  an all-trans-polyprenyl diphosphate + 1,4-dihydroxy-2-naphthoate + H(+) = a 2-demethylmenaquinol + CO2 + diphosphate [RHEA:26478]
Step 2 of 2: demethylmenaquinone methyltransferase (EC 2.1.1.163). Genes: menG (BHQ18_22375, A0A1E3RD91)
  a 2-demethylmenaquinol + S-adenosyl-L-methionine = a menaquinol + S-adenosyl-L-homocysteine + H(+) [RHEA:42640]

Not placed at a step:
Member: o-succinylbenzoate synthase (EC 4.2.1.113). Genes: menC (BHQ18_22305, A0A1E3RD48)
  (1R,6R)-6-hydroxy-2-succinyl-cyclohexa-2,4-diene-1-carboxylate = 2-succinylbenzoate + H2O [RHEA:10196]
Member: 2-succinyl-5-enolpyruvyl-6-hydroxy-3-cyclohexene-1-carboxylic-acid synthase (EC 2.2.1.9). Genes: menD (BHQ18_22340, A0A1E3RDC2)
  isochorismate + 2-oxoglutarate + H(+) = 5-enolpyruvoyl-6-hydroxy-2-succinyl-cyclohex-3-ene-1-carboxylate + CO2 [RHEA:25593]
Member: 1,4-dihydroxy-2-naphthoyl-CoA synthase (EC 4.1.3.36). Genes: menB (BHQ18_22155, A0A1E3RD10)
  2-succinylbenzoyl-CoA + H(+) = 1,4-dihydroxy-2-naphthoyl-CoA + H2O [RHEA:26562]
